Oxidative Phosphorylation in Chloroflexus aurantiacus J 10 fl
Subsystem of EMBL GEMs Chloroflexus aurantiacus J 10 fl, a genome-scale metabolic model of Chloroflexus aurantiacus J 10 fl. It holds 12 reactions and 12 genes.
The model file names no subsystems; reactions are grouped by the subsystem or pathway that their identifiers have in BiGG, VMH, KEGG or MetaCyc, so a group may be only a fragment of its pathway.

- ATP [cytosol] + H2O [cytosol] + Calcium [extracellular space] => ADP [cytosol] + Calcium [cytosol] + H+ [cytosol] + Phosphate [cytosol]. Calcium transport via ABC system (EC 3.6.3.8), encoded by YP_001634830.1.
- 2 H+ [cytosol] + 0.5 O2 [cytosol] + Ubiquinol-8 [cytosol] => H2O [cytosol] + Ubiquinone-8 [cytosol] + 2 H+ [periplasm]. Cytochrome oxidase bd (ubiquinol-8: 2 protons) (periplasm), no gene assigned.
- Formate [cytosol] + 3 H+ [cytosol] + Ubiquinone-8 [cytosol] => CO2 [cytosol] + Ubiquinol-8 [cytosol] + 2 H+ [extracellular space]. Formate dehydrogenase (quinone-8: 2 protons) (EC 1.2.2.1), encoded by YP_001633827.1.
- Glycerol 3-phosphate + Ubiquinone-8 => Dihydroxyacetone phosphate + Ubiquinol-8 in the cytosol. Glycerol-3-phosphate dehydrogenase (ubiquinone-8), encoded by YP_001636866.1 and YP_001636867.1.
- Glycerol 3-phosphate + Menaquinone 8 => Dihydroxyacetone phosphate + Menaquinol 8 in the cytosol. Glycerol-3-phosphate dehydrogenase (menaquinone-8), encoded by YP_001636866.1 and YP_001636867.1.
- 2-Demethylmenaquinone 8 + Glycerol 3-phosphate => 2-Demethylmenaquinol 8 + Dihydroxyacetone phosphate in the cytosol. Glycerol-3-phosphate dehydrogenase (demethylmenaquinone-8) (EC 1.1.99.5), encoded by YP_001636866.1 and YP_001636867.1.
- Ubiquinone-8 [cytosol] + D-Glucose [periplasm] + H2O [periplasm] => Ubiquinol-8 [cytosol] + D-Gluconate [periplasm] + H+ [periplasm]. Glucose dehydrogenase (ubiquinone-8 as acceptor) (periplasm), encoded by YP_001634839.1.
- H+ + Menaquinone 8 + NADH => Menaquinol 8 + NAD+ in the cytosol. NADH dehydrogenase (menaquinone-8 & 0 protons), encoded by YP_001636166.1.
- H+ + NADH + Ubiquinone-8 => NAD+ + Ubiquinol-8 in the cytosol. NADH dehydrogenase (ubiquinone-8 ), encoded by YP_001635580.1.
- H+ + NADPH + Ubiquinone-8 => NADP+ + Ubiquinol-8 in the cytosol. NADPH Quinone Reductase (Ubiquinone-8), encoded by YP_001635567.1.
- H+ + Menaquinone 8 + NADPH => Menaquinol 8 + NADP+ in the cytosol. NADPH Quinone Reductase (Menaquinone-8), encoded by YP_001636166.1.
- H+ + NADPH + Oxidized thioredoxin => NADP+ + Reduced thioredoxin in the cytosol. Thioredoxin reductase (NADPH) (EC 1.8.1.9), encoded by YP_001633847.1 or YP_001633864.1 or YP_001635667.1 or (YP_001633847.1 and YP_001635667.1) or (YP_001635667.1 and YP_001636136.1).